One subsystem of 1851514.13 (emmamglass/ProbioticsAndWomensHealth), a genome-scale metabolic model of Scandinavium goeteborgense: 40 reactions.
The model file names no subsystems; reactions are grouped by the subsystem or pathway that their identifiers have in BiGG, VMH, KEGG or MetaCyc, so a group may be only a fragment of its pathway.

1. Mg2+-Importing Atpase, EC 3.6.3.2, 7.2.2.m
   H2O [extracellular] + Mg [extracellular] + ATP [cytosol] => ADP [cytosol] + Phosphate [cytosol] + H+ [cytosol] + Mg [cytosol]

2. Riboflavin reversible mitochondrial transport
   Riboflavin [extracellular] <=> Riboflavin [cytosol]

3. JM_Cre_733
   Oxaloacetate [extracellular] + H+ [extracellular] + Citrate [extracellular] <=> Oxaloacetate [cytosol] + H+ [cytosol] + Citrate [cytosol]

4. Monosaccharide-Transporting Atpase, EC 3.6.3.17
   Thyminose [extracellular] + H2O [extracellular] + ATP [cytosol] => ADP [cytosol] + Phosphate [cytosol] + H+ [cytosol] + Thyminose [cytosol]

5. Cotransport of L-leucine and H+
   2 L-Leucine [extracellular] + 2 H+ [extracellular] <=> 2 H+ [cytosol] + 2 L-Leucine [cytosol]

6. Tetrathionate Reductase
   Tetrathionate [extracellular] + methymenaquinol 7 [extracellular] <=> methylmenaquinone 7 [cytosol] + 2 H2S2O3 [cytosol]

7. Sulfite Reductase (methylmenaquinone)
   Sulfite [extracellular] + 3 methymenaquinol 7 [extracellular] <=> 3 H2O [cytosol] + H2S [cytosol] + 3 methylmenaquinone 7 [cytosol]

8. cobalt (Co+2) transport via diffusion (extracellular to periplasm)
   Co2+ [extracellular] <=> Co2+ [cytosol]

9. Thiamine Transport Via Abc System, EC 7.6.2.p
   Thiamin [extracellular] + H2O [extracellular] + ATP [cytosol] => ADP [cytosol] + Phosphate [cytosol] + H+ [cytosol] + Thiamin [cytosol]

10. sulfate transport via sodium symport
   Sulfate [extracellular] + 2 Na+ [extracellular] <=> Sulfate [cytosol] + 2 Na+ [cytosol]

11. sulfate transport in via proton symport, EC 2.A.53.-.-
   Sulfate [extracellular] + H+ [extracellular] <=> Sulfate [cytosol] + H+ [cytosol]

12. L-Valine Transport In Via Sodium Symport
   L-Valine [extracellular] + Na+ [extracellular] <=> L-Valine [cytosol] + Na+ [cytosol]

13. sulfite transport via diffusion (extracellular to periplasm)
   Sulfite [extracellular] <=> Sulfite [cytosol]

14. Cotransport of L-methionine and H+
   2 L-Methionine [extracellular] + 2 H+ [extracellular] <=> 2 L-Methionine [cytosol] + 2 H+ [cytosol]

15. Light_rxn_2
   3 Phosphate [extracellular] + 3 ADP [cytosol] + 14 H+ [extracellular] <=> 3 H2O [cytosol] + 3 ATP [cytosol] + 11 H+ [cytosol]

16. TRANS-RXN-227.cm
   Citrulline [extracellular] <=> Citrulline [cytosol]

17. Vitamin B6 Transport (Plasma Membrane)
   Pyridoxol [extracellular] <=> Pyridoxol [cytosol]

18. Cotransport of L-phenylalanine and H+
   2 L-Phenylalanine [extracellular] + 2 H+ [extracellular] <=> 2 L-Phenylalanine [cytosol] + 2 H+ [cytosol]

19. tryptophan uptake
   L-Tryptophan [extracellular] <=> L-Tryptophan [cytosol]

20. Light_rxn_1
   2 NADPH [cytosol] + O2 [cytosol] + 14 H+ [cytosol] => 2 H2O [extracellular] + 2 NADP [cytosol] + 12 H+ [extracellular]

21. TRANS-RXN0-240.cp
   BIOT [extracellular] <=> BIOT [cytosol]

22. L-tyrosine transport via diffusion (extracellular to periplasm)
   L-Tyrosine [extracellular] <=> L-Tyrosine [cytosol]

23. Malonate transport via proton symport
   2 H+ [extracellular] + Malonate [extracellular] <=> 2 H+ [cytosol] + Malonate [cytosol]

24. Chloride/Proton Antiport
   2 Cl- [extracellular] + H+ [extracellular] <=> H+ [cytosol] + 2 Cl- [cytosol]

25. manganese transport in via permease (no H+)
   Mn2+ [extracellular] <=> Mn2+ [cytosol]

26. calcium efflux  via ABC system, EC 3.6.3.-, 3.6.3.8, 7.2.2.h
   Ca2+ [extracellular] + H2O [extracellular] + ATP [cytosol] <=> ADP [cytosol] + Phosphate [cytosol] + Ca2+ [cytosol] + H+ [cytosol]

27. Pantothenate transport via diffusion (extracellular to periplasm)
   PAN [extracellular] <=> PAN [cytosol]

28. aspartate-glutamate peroxisomal shuttle
   L-Glutamate [extracellular] + L-Aspartate [extracellular] <=> L-Glutamate [cytosol] + L-Aspartate [cytosol]

29. -
   L-Glutamate [extracellular] + L-Proline [extracellular] <=> L-Glutamate [cytosol] + L-Proline [cytosol]

30. Cotransport of L-histidine and H+
   2 H+ [extracellular] + 2 L-Histidine [extracellular] <=> 2 H+ [cytosol] + 2 L-Histidine [cytosol]

31. glucose 1-dehydrogenase (NADP) extracellular
   NADP [cytosol] + D-Glucose [extracellular] <=> NADPH [cytosol] + H+ [cytosol] + Gluconolactone [cytosol]

32. L-Lysine Transport Out Via Proton Antiport Reversible
   L-Lysine [extracellular] + H+ [extracellular] <=> L-Lysine [cytosol] + H+ [cytosol]

33. Trans-Rxnbwi-115637.Ce.Maizeexp.Ile_Ile
   H+ [extracellular] + L-Isoleucine [extracellular] <=> H+ [cytosol] + L-Isoleucine [cytosol]

34. Cotransport of L-alanine and H+
   2 L-Alanine [extracellular] + 2 H+ [extracellular] <=> 2 L-Alanine [cytosol] + 2 H+ [cytosol]

35. Cotransport of L-serine and H+
   2 L-Serine [extracellular] + 2 H+ [extracellular] <=> 2 L-Serine [cytosol] + 2 H+ [cytosol]

36. sodium independent glutamine/arginine exchange
   L-Arginine [extracellular] + L-Glutamine [extracellular] <=> L-Arginine [cytosol] + L-Glutamine [cytosol]

37. Cotransport of L-glycine and H+
   2 Glycine [extracellular] + 2 H+ [extracellular] <=> 2 Glycine [cytosol] + 2 H+ [cytosol]

38. Trans-Rxnbwi-115637.Ce.Maizeexp.Thr_Thr
   H+ [extracellular] + L-Threonine [extracellular] <=> H+ [cytosol] + L-Threonine [cytosol]

39. L-asparagine transport via ABC system (periplasm), EC 3.6.3.21
   H2O [extracellular] + ATP [cytosol] + L-Asparagine [extracellular] => ADP [cytosol] + Phosphate [cytosol] + H+ [cytosol] + L-Asparagine [cytosol]

40. Cotransport of L-cysteine and H+
   2 H+ [extracellular] + 2 L-Cysteine [extracellular] <=> 2 H+ [cytosol] + 2 L-Cysteine [cytosol]

Subsystem: Transport